Pathway: Monobactam biosynthesis - Microbacterium elymi
KEGG pathway mely00261
Organism: Microbacterium elymi (Prokaryotes > Bacteria > Actinomycetota > Microbacterium)
Projected from a reference pathway through KEGG orthologs, so not all of it need apply to this organism.
Only part of this genome's gene assignments is listed here.
Class: Metabolism > Biosynthesis of other secondary metabolites

Monobactams are beta-lactam antibiotics containing a monocyclic beta-lactam nucleus, which is structurally different from penicillin and cephalosporin core structures with another fused ring. This diagram shows biosynthesis of nocardicin A, a naturally occurring monobactam, via the pentapeptide formed by condensation of L-4-hydroxyphenylglycine (L-pHPG), L-arginine and L-serine. Other naturally occurring monobactams are also shown but the biosynthetic pathway is not yet fully characterized. Sulfazecin and other 3-aminomonobactamic acid derivatives are derived from serine or threonine, and tabtoxinine-beta-lactam is a phytotoxin. Aztreonam, a synthetic monobactam originally isolated as SQ 26,180 from Chromobacterium violaceum, is the first clinically used monobactam.

## Reactions
- (2S,4S)-4-Hydroxy-2,3,4,5-tetrahydrodipicolinate => 2,3,4,5-Tetrahydrodipicolinate. 2,3,4,5-Tetrahydrodipicolinate + NAD+ + H2O <=> (2S,4S)-4-Hydroxy-2,3,4,5-tetrahydrodipicolinate + NADH + H+ (R04198, EC 1.17.1.8). Catalysed by 4-hydroxy-tetrahydrodipicolinate reductase: dapB (L2X98_32945).
- (2S,4S)-4-Hydroxy-2,3,4,5-tetrahydrodipicolinate => 2,3,4,5-Tetrahydrodipicolinate. 2,3,4,5-Tetrahydrodipicolinate + NADP+ + H2O <=> (2S,4S)-4-Hydroxy-2,3,4,5-tetrahydrodipicolinate + NADPH + H+ (R04199, EC 1.17.1.8). Catalysed by 4-hydroxy-tetrahydrodipicolinate reductase: dapB.
